Organism: Oryza sativa ssp. japonica
Source: MapMan bin assignment (PLAZA 5.0)

Genes assigned to this bin (1):
- LOC4338679 (RNA polymerase II C-terminal domain phosphatase-like 4)

MapMan bin: RNA biosynthesis > RNA polymerase II-dependent transcription > RNA polymerase-II phosphorylation/dephosphorylation > group-II phosphatase
Identifier: 15.3.2.3
Parent bin: RNA biosynthesis > RNA polymerase II-dependent transcription > RNA polymerase-II phosphorylation/dephosphorylation
